Organism: Vannielia litorea. Proteins placed by automatic annotation (unreviewed entries).

Sub-pathway: malonyl-CoA from acetyl-CoA
Step 1 of 1: biotin carboxylase (EC 6.3.4.14). Genes: SAMN05444002_2220 (A0A1N6G5H2)
  N(6)-biotinyl-L-lysyl-[protein] + hydrogencarbonate + ATP = N(6)-carboxybiotinyl-L-lysyl-[protein] + ADP + phosphate + H(+) [RHEA:13501]
Step 1 of 1: acetyl-CoA carboxytransferase (EC 2.1.3.15). Genes: accA (SAMN05444002_0042, A0A1N6DV85), accD (SAMN05444002_2981, A0A1N6H1E0)
  N(6)-carboxybiotinyl-L-lysyl-[protein] + acetyl-CoA = N(6)-biotinyl-L-lysyl-[protein] + malonyl-CoA [RHEA:54728]

Pathway: malonyl-CoA biosynthesis (lipid metabolism) in Vannielia litorea.
